Pathway: Pentose phosphate pathway - Rouxiella chamberiensis
KEGG pathway rcb00030
Organism: Rouxiella chamberiensis (Prokaryotes > Bacteria > Enterobacteria > Rouxiella)
Genes are placed on KEGG's reference pathway by orthology. The organism may not use every step.
Class: Metabolism > Carbohydrate metabolism

The pentose phosphate pathway is a process of glucose turnover that produces NADPH as reducing equivalents and pentoses as essential parts of nucleotides. There are two different phases in the pathway. One is irreversible oxidative phase in which glucose-6P is converted to ribulose-5P by oxidative decarboxylation, and NADPH is generated. The other is reversible non-oxidative phase in which phosphorylated sugars are interconverted to generate xylulose-5P, ribulose-5P, and ribose-5P. Phosphoribosyl pyrophosphate (PRPP) formed from ribose-5P is an activated compound used in the biosynthesis of histidine and purine/pyrimidine nucleotides. This pathway map also shows the Entner-Doudoroff pathway where 6-P-gluconate is dehydrated and then cleaved into pyruvate and glyceraldehyde-3P.

Pentose phosphate pathway (Pentose phosphate cycle) (module M00004, complete in this genome)
Step 1: beta-D-Glucose 6-phosphate => D-Glucono-1,5-lactone 6-phosphate. beta-D-Glucose 6-phosphate + NADP+ <=> D-Glucono-1,5-lactone 6-phosphate + NADPH + H+ (R02736, EC 1.1.1.363, 1.1.1.49). Catalysed by glucose-6-phosphate 1-dehydrogenase: zwf (O1V66_04600). Alternatively: beta-D-Glucose 6-phosphate + NAD+ <=> D-Glucono-1,5-lactone 6-phosphate + NADH + H+ (R10907, EC 1.1.1.363). Catalysed by glucose-6-phosphate 1-dehydrogenase: zwf.
Step 2: D-Glucono-1,5-lactone 6-phosphate => 6-Phospho-D-gluconate. D-Glucono-1,5-lactone 6-phosphate + H2O <=> 6-Phospho-D-gluconate (R02035, EC 3.1.1.31). Catalysed by 6-phosphogluconolactonase: pgl (O1V66_04605); 6-phosphogluconolactonase: pgl (O1V66_11940), O1V66_05605.
Step 3: 6-Phospho-D-gluconate => D-Ribulose 5-phosphate. 6-Phospho-D-gluconate + NADP+ <=> D-Ribulose 5-phosphate + CO2 + NADPH + H+ (R01528, EC 1.1.1.44). Catalysed by 6-phosphogluconate dehydrogenase: gndA (O1V66_05925). Alternatively: 6-Phospho-D-gluconate + NAD+ <=> D-Ribulose 5-phosphate + CO2 + NADH + H+ (R10221, EC 1.1.1.343). Catalysed by 6-phosphogluconate dehydrogenase: gndA.
Step 4: D-Ribulose 5-phosphate <=> D-Xylulose 5-phosphate (R01529, EC 5.1.3.1). Catalysed by ribulose-phosphate 3-epimerase: rpe (O1V66_18705).
Step 5: From the product of step 3: D-Ribulose 5-phosphate <=> D-Ribose 5-phosphate. D-Ribose 5-phosphate <=> D-Ribulose 5-phosphate (R01056, EC 5.3.1.6). Catalysed by ribose 5-phosphate isomerase A: rpiA (O1V66_20810); ribose 5-phosphate isomerase B: rpiB (O1V66_01080).
Step 6: D-Ribose 5-phosphate + D-Xylulose 5-phosphate <=> Sedoheptulose 7-phosphate + D-Glyceraldehyde 3-phosphate. Sedoheptulose 7-phosphate + D-Glyceraldehyde 3-phosphate <=> D-Ribose 5-phosphate + D-Xylulose 5-phosphate (R01641, EC 2.2.1.1). Catalysed by transketolase: tkt (O1V66_20745), tkt (O1V66_01070), O1V66_07745, O1V66_07750, O1V66_07995, O1V66_08000.
Step 7: Sedoheptulose 7-phosphate + D-Glyceraldehyde 3-phosphate <=> D-Erythrose 4-phosphate + D-Fructose 6-phosphate (R08575, EC 2.2.1.2). Catalysed by transaldolase: tal (O1V66_14665), tal (O1V66_01075).
Step 8: D-Erythrose 4-phosphate + D-Xylulose 5-phosphate <=> D-Fructose 6-phosphate + D-Glyceraldehyde 3-phosphate. D-Fructose 6-phosphate + D-Glyceraldehyde 3-phosphate <=> D-Erythrose 4-phosphate + D-Xylulose 5-phosphate (R01067, EC 2.2.1.1). Catalysed by transketolase: tkt, O1V66_07745, O1V66_07750, O1V66_07995, O1V66_08000.
Step 9: D-Fructose 6-phosphate <=> alpha-D-Glucose 6-phosphate. alpha-D-Glucose 6-phosphate <=> D-Fructose 6-phosphate (R13199, EC 5.3.1.9). Catalysed by glucose-6-phosphate isomerase: pgi (O1V66_15695).
Step 10: alpha-D-Glucose 6-phosphate <=> beta-D-Glucose 6-phosphate (R02739, EC 5.3.1.9). Catalysed by glucose-6-phosphate isomerase: pgi.

Further reactions
  D-Fructose 6-phosphate => D-Fructose 1,6-bisphosphate. ATP + D-Fructose 6-phosphate <=> ADP + D-Fructose 1,6-bisphosphate (R00756, EC 2.7.1.11). Catalysed by 6-phosphofructokinase 1: pfkA (O1V66_16715).
  2-Dehydro-3-deoxy-6-phospho-D-gluconate <=> D-Glyceraldehyde 3-phosphate + Pyruvate (R05605, EC 4.1.2.14). Catalysed by 2-dehydro-3-deoxyphosphogluconate aldolase / (4S)-4-hydroxy-2-oxoglutarate aldolase: O1V66_04610.
  D-Ribose 5-phosphate <=> 5-Phospho-alpha-D-ribose 1-diphosphate. ATP + D-Ribose 5-phosphate <=> AMP + 5-Phospho-alpha-D-ribose 1-diphosphate (R01049, EC 2.7.6.1). Catalysed by ribose-phosphate pyrophosphokinase: O1V66_04100.
  2-Dehydro-3-deoxy-D-gluconate => 2-Dehydro-3-deoxy-6-phospho-D-gluconate. ATP + 2-Dehydro-3-deoxy-D-gluconate <=> ADP + 2-Dehydro-3-deoxy-6-phospho-D-gluconate (R01541, EC 2.7.1.45). Catalysed by 2-dehydro-3-deoxygluconokinase: O1V66_18095, O1V66_05030.
  D-Xylulose 5-phosphate => D-Glyceraldehyde 3-phosphate. D-Xylulose 5-phosphate + Orthophosphate <=> Acetyl phosphate + D-Glyceraldehyde 3-phosphate + H2O (R01621, EC 4.1.2.9). Catalysed by xylulose-5-phosphate/fructose-6-phosphate phosphoketolase: O1V66_08540.
  D-Fructose 1,6-bisphosphate => D-Fructose 6-phosphate. D-Fructose 1,6-bisphosphate + H2O <=> D-Fructose 6-phosphate + Orthophosphate (R00762, EC 3.1.3.11). Catalysed by fructose-1,6-bisphosphatase II: glpX (O1V66_16690); fructose-1,6-bisphosphatase I: fbp (O1V66_19505).
  alpha-D-Glucose 6-phosphate <=> beta-D-Fructose 6-phosphate (R02740, EC 5.3.1.9). Catalysed by glucose-6-phosphate isomerase: pgi.
  D-Gluconic acid => 6-Phospho-D-gluconate. ATP + D-Gluconic acid <=> ADP + 6-Phospho-D-gluconate (R01737, EC 2.7.1.12). Catalysed by gluconokinase: O1V66_18440.
  D-Gluconic acid <=> 2-Keto-D-gluconic acid. D-Gluconic acid + NADP+ <=> 2-Keto-D-gluconic acid + NADPH + H+ (R01739, EC 1.1.1.215). Catalysed by glyoxylate/hydroxypyruvate/2-ketogluconate reductase: ghrB (O1V66_17450).
  D-Gluconic acid => 2-Keto-D-gluconic acid. D-Gluconic acid + FAD <=> 2-Keto-D-gluconic acid + FADH2 (R01741, EC 1.1.99.3). Catalysed by gluconate 2-dehydrogenase alpha chain: O1V66_20585, O1V66_21040, O1V66_05075, O1V66_08410, O1V66_08455; gluconate 2-dehydrogenase gamma chain: O1V66_21035, O1V66_05080, O1V66_08405, O1V66_08460.
  D-Glycerate => 2-Phospho-D-glycerate. D-Glycerate + ATP <=> 2-Phospho-D-glycerate + ADP (R08572, EC 2.7.1.165). Catalysed by glycerate 2-kinase: O1V66_04745.
  D-Glucose => D-Glucono-1,5-lactone. D-Glucose + Quinone <=> D-Glucono-1,5-lactone + Hydroquinone (R00305, EC 1.1.5.9). Catalysed by glucose dehydrogenase: O1V66_02590, O1V66_06435, O1V66_07240.
  D-Ribose <=> D-Ribose 5-phosphate. ATP + D-Ribose <=> ADP + D-Ribose 5-phosphate (R01051, EC 2.7.1.15). Catalysed by ribokinase: rbsK (O1V66_17150), rbsK (O1V66_04715), O1V66_03210, O1V66_20945.
  alpha-D-Ribose 1-phosphate <=> D-Ribose 5-phosphate (R01057, EC 5.4.2.7). Catalysed by phosphopentomutase: deoB (O1V66_14780).
  beta-D-Glucose <=> D-Glucono-1,5-lactone. beta-D-Glucose + NAD+ <=> D-Glucono-1,5-lactone + NADH + H+ (R01520, EC 1.1.1.47). Catalysed by glucose 1-dehydrogenase: O1V66_04695.
  beta-D-Glucose <=> D-Glucono-1,5-lactone. beta-D-Glucose + NADP+ <=> D-Glucono-1,5-lactone + NADPH + H+ (R01521, EC 1.1.1.47). Catalysed by glucose 1-dehydrogenase: O1V66_04695.
  2-Deoxy-D-ribose 1-phosphate <=> 2-Deoxy-D-ribose 5-phosphate (R02749, EC 5.4.2.7). Catalysed by phosphopentomutase: deoB.
  2-Deoxy-D-ribose 5-phosphate <=> D-Glyceraldehyde 3-phosphate. 2-Deoxy-D-ribose 5-phosphate <=> D-Glyceraldehyde 3-phosphate + Acetaldehyde (R01066, EC 4.1.2.4). Catalysed by deoxyribose-phosphate aldolase: deoC (O1V66_14790).
  Deoxyribose <=> 2-Deoxy-D-ribose 5-phosphate. 2-Deoxy-D-ribose 5-phosphate + ADP <=> Deoxyribose + ATP (R02750, EC 2.7.1.15, 2.7.1.229). Catalysed by ribokinase: rbsK, O1V66_03210, O1V66_20945.
  D-Glucose => D-Glucono-1,5-lactone. D-Glucose + Ubiquinone <=> D-Glucono-1,5-lactone + Ubiquinol (R06620, EC 1.1.5.2). Catalysed by quinoprotein glucose dehydrogenase: O1V66_12555.
  D-Ribose 1,5-bisphosphate => 5-Phospho-alpha-D-ribose 1-diphosphate. D-Ribose 1,5-bisphosphate + ATP <=> 5-Phospho-alpha-D-ribose 1-diphosphate + ADP (R06836, EC 2.7.4.23). Catalysed by ribose 1,5-bisphosphokinase: phnN (O1V66_19745).

Modules complete in this genome
  Pentose phosphate pathway (Pentose phosphate cycle) (M00004)
  PRPP biosynthesis, ribose-5P => PRPP (M00005)
  Pentose phosphate pathway, oxidative phase, glucose-6P => ribulose-5P (M00006)
  Pentose phosphate pathway, non-oxidative phase, fructose-6P => ribose-5P (M00007)
